AGORA2 Lachnospiraceae nov ERR2221111: Nucleotide salvage pathway
Organism: Lachnospiraceae nov ERR2221111
4 reactions and 3 genes.
Reactions are grouped by the subsystem they have in other AGORA2 strains.

reaction | equation | compartment | EC | gene rule | PMID
ADPT: Adenine Phosphoribosyltransferase | Adenine + 5-Phospho-alpha-D-ribose 1-diphosphate => AMP + Diphosphate | cytoplasm | 2.4.2.7, 2.4.2.8 | ERR2221111.contigs.RAST.CDS.1277 | -
GUAPRT: Guanine Phosphoribosyltransferase | Guanine + 5-Phospho-alpha-D-ribose 1-diphosphate => GMP + Diphosphate | cytoplasm | 2.4.2.22, 2.4.2.7, 2.4.2.8 | ERR2221111.contigs.RAST.CDS.2007 | -
HXPRT: Hypoxanthine Phosphoribosyltransferase (Hypoxanthine) | Hypoxanthine + 5-Phospho-alpha-D-ribose 1-diphosphate => IMP + Diphosphate | cytoplasm | 2.4.2.8 | ERR2221111.contigs.RAST.CDS.2007 | -
UPPRT: uracil phosphoribosyltransferase | 5-Phospho-alpha-D-ribose 1-diphosphate + uracil => Diphosphate + UMP | cytoplasm | 2.4.2.9 | ERR2221111.contigs.RAST.CDS.1962 and unknown gene | -